L-proline biosynthesis in Xylanimonas ulmi

Class: Amino-acid biosynthesis. Proteins placed by automatic annotation (unreviewed entries).

Sub-pathway: L-glutamate 5-semialdehyde from L-glutamate
Step 1 of 2: glutamate 5-kinase (EC 2.7.2.11). Genes: proB (EV386_1882, A0A4Q7M3M4)
  L-glutamate + ATP = L-glutamyl 5-phosphate + ADP [RHEA:14877]
Step 2 of 2: glutamate-5-semialdehyde dehydrogenase (EC 1.2.1.41). Genes: proA (EV386_1880, A0A4Q7M2Q9)
  L-glutamate 5-semialdehyde + phosphate + NADP(+) = L-glutamyl 5-phosphate + NADPH + H(+) [RHEA:19541]

Sub-pathway: L-proline from L-glutamate 5-semialdehyde
Step 1 of 1: pyrroline-5-carboxylate reductase (EC 1.5.1.2). Genes: proC (EV386_3370, A0A4Q7M7D1)
  L-proline + NADP(+) = (S)-1-pyrroline-5-carboxylate + NADPH + 2 H(+) [RHEA:14109]
  L-proline + NAD(+) = (S)-1-pyrroline-5-carboxylate + NADH + 2 H(+) [RHEA:14105]
